Glycolysis / Gluconeogenesis - Nocardiopsis eucommiae
KEGG pathway nec00010
Organism: Nocardiopsis eucommiae (Prokaryotes > Bacteria > Actinomycetota > Nocardiopsis)
Projected from a reference pathway through KEGG orthologs, so not all of it need apply to this organism.
Class: Metabolism > Carbohydrate metabolism

Gluconeogenesis, oxaloacetate => fructose-6P (module M00003, complete in this genome):
1) Oxaloacetate => Phosphoenolpyruvate. GTP + Oxaloacetate <=> GDP + Phosphoenolpyruvate + CO2 (R00431, EC 4.1.1.32). Catalysed by phosphoenolpyruvate carboxykinase (GTP): KGD82_02855. Alternatively: ITP + Oxaloacetate <=> IDP + Phosphoenolpyruvate + CO2 (R00726, EC 4.1.1.32). Catalysed by phosphoenolpyruvate carboxykinase (GTP): KGD82_02855.
2) Phosphoenolpyruvate <=> 2-Phospho-D-glycerate. 2-Phospho-D-glycerate <=> Phosphoenolpyruvate + H2O (R00658, EC 4.2.1.11). Catalysed by enolase 1/2/3: eno (KGD82_23130).
3) 2-Phospho-D-glycerate <=> 3-Phospho-D-glycerate (R01518, EC 5.4.2.11). Catalysed by 2,3-bisphosphoglycerate-dependent phosphoglycerate mutase: KGD82_01995.
4) 3-Phospho-D-glycerate <=> 3-Phospho-D-glyceroyl phosphate. ATP + 3-Phospho-D-glycerate <=> ADP + 3-Phospho-D-glyceroyl phosphate (R01512, EC 2.7.2.3). Catalysed by phosphoglycerate kinase: KGD82_09570.
5) 3-Phospho-D-glyceroyl phosphate <=> D-Glyceraldehyde 3-phosphate. D-Glyceraldehyde 3-phosphate + Orthophosphate + NAD+ <=> 3-Phospho-D-glyceroyl phosphate + NADH + H+ (R01061, EC 1.2.1.12). Catalysed by glyceraldehyde 3-phosphate dehydrogenase (phosphorylating): gap (KGD82_09565).
6) D-Glyceraldehyde 3-phosphate <=> Glycerone phosphate (R01015, EC 5.3.1.1). Catalysed by triosephosphate isomerase (TIM): tpiA (KGD82_09575).
7) Glycerone phosphate + D-Glyceraldehyde 3-phosphate <=> D-Fructose 1,6-bisphosphate. D-Fructose 1,6-bisphosphate <=> Glycerone phosphate + D-Glyceraldehyde 3-phosphate (R01068, EC 4.1.2.13). Catalysed by fructose-bisphosphate aldolase, class II: fbaA (KGD82_26165).
8) D-Fructose 1,6-bisphosphate => D-Fructose 6-phosphate. D-Fructose 1,6-bisphosphate + H2O <=> D-Fructose 6-phosphate + Orthophosphate (R00762, EC 3.1.3.11). Catalysed by fructose-1,6-bisphosphatase II: glpX (KGD82_22885).

Glycolysis (Embden-Meyerhof pathway), glucose => pyruvate (module M00001, partly present):
1) alpha-D-Glucose => alpha-D-Glucose 6-phosphate. ATP + alpha-D-Glucose <=> ADP + alpha-D-Glucose 6-phosphate (R01786, EC 2.7.1.2). Catalysed by glucokinase: KGD82_23750, KGD82_08955. Alternatively: Polyphosphate + alpha-D-Glucose <=> Polyphosphate + alpha-D-Glucose 6-phosphate (R02189, EC 2.7.1.63). Catalysed by polyphosphate glucokinase: KGD82_16860.
2) alpha-D-Glucose 6-phosphate <=> D-Fructose 6-phosphate. Reaction R13199. No gene is listed for this step.
3) D-Fructose 6-phosphate => D-Fructose 1,6-bisphosphate. ATP + D-Fructose 6-phosphate <=> ADP + D-Fructose 1,6-bisphosphate (R00756, EC 2.7.1.11). Catalysed by ATP-dependent phosphofructokinase / diphosphate-dependent phosphofructokinase: KGD82_08995.
4) D-Fructose 1,6-bisphosphate <=> Glycerone phosphate + D-Glyceraldehyde 3-phosphate. Reaction R01068 (fbaA), as in step 7 of module M00003.
5) Glycerone phosphate <=> D-Glyceraldehyde 3-phosphate. Reaction R01015 (tpiA), as in step 6 of module M00003.
6) D-Glyceraldehyde 3-phosphate <=> 3-Phospho-D-glyceroyl phosphate. Reaction R01061 (gap), as in step 5 of module M00003.
7) 3-Phospho-D-glyceroyl phosphate <=> 3-Phospho-D-glycerate. Reaction R01512 (KGD82_09570), as in step 4 of module M00003.
8) 3-Phospho-D-glycerate <=> 2-Phospho-D-glycerate. Reaction R01518 (KGD82_01995), as in step 3 of module M00003.
9) 2-Phospho-D-glycerate <=> Phosphoenolpyruvate. Reaction R00658 (eno), as in step 2 of module M00003.
10) Phosphoenolpyruvate => Pyruvate. ATP + Pyruvate <=> ADP + Phosphoenolpyruvate (R00200, EC 2.7.1.40). Catalysed by pyruvate kinase: pyk (KGD82_18155).

Further reactions:
Pyruvate <=> Acetyl-CoA. 2 Reduced ferredoxin + Acetyl-CoA + CO2 + 2 H+ <=> 2 Oxidized ferredoxin + Pyruvate + CoA (R01196, EC 1.2.7.11). Catalysed by 2-oxoglutarate/2-oxoacid ferredoxin oxidoreductase subunit beta: KGD82_24140.
Enzyme N6-(dihydrolipoyl)lysine <=> Enzyme N6-(lipoyl)lysine. Enzyme N6-(dihydrolipoyl)lysine + NAD+ <=> Enzyme N6-(lipoyl)lysine + NADH + H+ (R07618, EC 1.8.1.4). Catalysed by dihydrolipoyl dehydrogenase: lpdA (KGD82_00775), lpdA (KGD82_08775).
beta-D-Glucose => beta-D-Glucose 6-phosphate. ATP + beta-D-Glucose <=> ADP + beta-D-Glucose 6-phosphate (R01600, EC 2.7.1.2). Catalysed by glucokinase: KGD82_23750, KGD82_08955.
beta-D-Glucose => beta-D-Glucose 6-phosphate. Polyphosphate + beta-D-Glucose <=> Polyphosphate + beta-D-Glucose 6-phosphate (R02187, EC 2.7.1.63). Catalysed by polyphosphate glucokinase: KGD82_16860.
D-Fructose 6-phosphate <=> D-Fructose 1,6-bisphosphate. Diphosphate + D-Fructose 6-phosphate <=> Orthophosphate + D-Fructose 1,6-bisphosphate (R00764, EC 2.7.1.90). Catalysed by ATP-dependent phosphofructokinase / diphosphate-dependent phosphofructokinase: KGD82_08995.
Ethanol <=> Acetaldehyde. Ethanol + NAD+ <=> Acetaldehyde + NADH + H+ (R00754, EC 1.1.1.1). Catalysed by alcohol dehydrogenase, propanol-preferring: KGD82_17655.

Modules complete in this genome:
Glycolysis, core module involving three-carbon compounds (M00002)
Gluconeogenesis, oxaloacetate => fructose-6P (M00003)
